Riboflavin metabolism - Clostridium scindens
KEGG pathway csci00740
Organism: Clostridium scindens (Prokaryotes > Bacteria > Clostridia > Lachnoclostridium)
The steps and any description are KEGG's general ones. This genome's genes are matched to them by orthology.
Class: Metabolism > Metabolism of cofactors and vitamins

Reactions:
* Riboflavin => FMN. ATP + Riboflavin <=> ADP + FMN (R00549, EC 2.7.1.26). Catalysed by riboflavin kinase / FMN adenylyltransferase: ribF_1 (HDCHBGLK_02269), ribF_2 (HDCHBGLK_03126).
* FMN => FAD. ATP + FMN <=> Diphosphate + FAD (R00161, EC 2.7.7.2). Catalysed by riboflavin kinase / FMN adenylyltransferase: ribF_1, ribF_2.
* Dimethylallyl diphosphate => Dimethylallyl phosphate. Dimethylallyl diphosphate + H2O <=> Dimethylallyl phosphate + Orthophosphate (R12896, EC 3.6.1.-). Catalysed by ADP-ribose diphosphatase: act (HDCHBGLK_03169).
* Prenol => Dimethylallyl phosphate. Prenol + ATP <=> Dimethylallyl phosphate + ADP (R12897, EC 2.7.1.-). Catalysed by hydroxyethylthiazole kinase: thiM (HDCHBGLK_02134).
